L-arabinose degradation via L-ribulose in Kitasatospora griseola

Class: Carbohydrate degradation. Proteins placed by automatic annotation (unreviewed entries).

Sub-pathway: D-xylulose 5-phosphate from L-arabinose (bacterial route)
Step 1 of 3: L-arabinose isomerase (EC 5.3.1.4). Genes: araA (TR51_01500, A0A0D0Q1C5)
  beta-L-arabinopyranose = L-ribulose [RHEA:14821]
Step 2 of 3: ribulokinase (EC 2.7.1.16). Genes: TR51_01510 (A0A0D0P6T4)
  L-ribulose + ATP = L-ribulose 5-phosphate + ADP + H(+) [RHEA:22072]
